Gentiodelphin biosynthesis

Organism: Phyllostachys edulis
Source: Plant Reactome R-PED-1119550; GO: anthocyanin-containing compound biosynthetic process (GO:0009718)

Inferred computationally, by protein orthology, from the curated rice pathway; names of forms and residue numbers follow that pathway's proteins.

Parent pathway: Secondary metabolism

Steps (the source gives no order):

(1) delphinidin 3,5,3'-triglucoside+caffeoyl-CoA->delphinidin 3-O-glucosyl-5-O-caffeoylglucoside-3'-O-glucoside+coenzyme A
Reaction: delphinidin 3,5,3'-triglucoside + caffeoyl-CoA -> delphinidin 3-O-glucosyl-5-O-caffeoylglucoside-3'-O-glucoside + CoA-SH
Compartment: cytosol
Catalysed by: Homologues of transferase family protein (LOC_OS04G54570.1), acyltransferase activity, transferring groups other than amino-acyl groups (EC 2.3.1)
Where:
  delphinidin 3,5,3'-triglucoside = delphinidin 3,3',5-tri-O-glucoside
  CoA-SH = coenzyme A(4-)
  Homologues of transferase family protein (LOC_OS04G54570.1) = any of PH01000055G1360, PH01006796G0010, PH01000021G1190, PH01000140G1440, PH01186739G0010, PH01000005G1190, PH01003290G0220, PH01000326G0580, PH01005605G0030, PH01051893G0010, PH01000202G0740, PH01000119G1360, PH01002537G0190, PH01000026G0420, PH01203102G0010

(2) delphinidin-3,5-diglucoside+caffeoyl-CoA->delphinidin 3-O-glucosyl-5-O-caffeoylglucoside+coenzyme A
Reaction: delphinidin-3,5-diglucoside + caffeoyl-CoA -> delphinidin 3-O-glucosyl-5-O-caffeoylglucoside + CoA-SH
Compartment: cytosol
Catalysed by: Homologues of transferase family protein (LOC_OS04G54570.1), anthocyanin 5-(6'''-hydroxycinnamoyltransferase) activity (EC 2.3.1.153)

Participating genes (15): PH01000005G1190, PH01000021G1190, PH01000026G0420, PH01000055G1360, PH01000119G1360, PH01000140G1440, PH01000202G0740, PH01000326G0580, PH01002537G0190, PH01003290G0220, PH01005605G0030, PH01006796G0010, PH01051893G0010, PH01186739G0010, PH01203102G0010